Pathway: Fluorobenzoate degradation - Gordonia amicalis
KEGG pathway gami00364
Organism: Gordonia amicalis (Prokaryotes > Bacteria > Actinomycetota > Gordonia)
The steps and any description are KEGG's general ones. This genome's genes are matched to them by orthology.
Class: Metabolism > Xenobiotics biodegradation and metabolism

Reactions
- 2-Fluorobenzoate => 2-Fluorocyclohexadiene-cis,cis-1,2-diol-1-carboxylate. 2-Fluorobenzoate + NADH + H+ + Oxygen <=> 2-Fluorocyclohexadiene-cis,cis-1,2-diol-1-carboxylate + NAD+ (R08100, EC 1.14.12.10). Catalysed by benzoate/toluate 1,2-dioxygenase subunit alpha: benA (IHQ52_00435); benzoate/toluate 1,2-dioxygenase subunit beta: benB (IHQ52_00440); benzoate/toluate 1,2-dioxygenase reductase component: IHQ52_00445.
- 2-Fluorobenzoate => 6-Fluorocyclohexadiene-cis,cis-1,2-diol-1-carboxylate. 2-Fluorobenzoate + NADH + H+ + Oxygen <=> 6-Fluorocyclohexadiene-cis,cis-1,2-diol-1-carboxylate + NAD+ (R08101, EC 1.14.12.10). Catalysed by benzoate/toluate 1,2-dioxygenase subunit alpha: benA; benzoate/toluate 1,2-dioxygenase subunit beta: benB; benzoate/toluate 1,2-dioxygenase reductase component: IHQ52_00445.
- 3-Fluorocatechol => 2-Fluoro-cis,cis-muconate. 3-Fluorocatechol + Oxygen <=> 2-Fluoro-cis,cis-muconate (R08114, EC 1.13.11.1). Catalysed by catechol 1,2-dioxygenase: catA (IHQ52_00420), catA (IHQ52_10420).
- 5-Fluoromuconolactone => 2-Maleylacetate. 5-Fluoromuconolactone + H2O <=> 2-Maleylacetate + Hydrofluoric acid (R08120, EC 3.1.1.45). Catalysed by carboxymethylenebutenolidase: IHQ52_05370.
- 4-Fluorocatechol => 3-Fluoro-cis,cis-muconate. 4-Fluorocatechol + Oxygen <=> 3-Fluoro-cis,cis-muconate (R08115, EC 1.13.11.1). Catalysed by catechol 1,2-dioxygenase: catA.
- 4-Fluoromuconolactone => 2-Maleylacetate. 4-Fluoromuconolactone + H2O <=> 2-Maleylacetate + Hydrofluoric acid (R08121, EC 3.1.1.45). Catalysed by carboxymethylenebutenolidase: IHQ52_05370.
- 3-Fluorobenzoate => 3-Fluorocyclohexadiene-cis,cis-1,2-diol-1-carboxylate. 3-Fluorobenzoate + NADH + Oxygen + H+ <=> 3-Fluorocyclohexadiene-cis,cis-1,2-diol-1-carboxylate + NAD+ (R08108, EC 1.14.12.10). Catalysed by benzoate/toluate 1,2-dioxygenase subunit alpha: benA; benzoate/toluate 1,2-dioxygenase subunit beta: benB; benzoate/toluate 1,2-dioxygenase reductase component: IHQ52_00445.
- 3-Fluorobenzoate => 5-Fluorocyclohexadiene-cis,cis-1,2-diol-1-carboxylate. 3-Fluorobenzoate + NADH + H+ + Oxygen <=> 5-Fluorocyclohexadiene-cis,cis-1,2-diol-1-carboxylate + NAD+ (R08109, EC 1.14.12.10). Catalysed by benzoate/toluate 1,2-dioxygenase subunit alpha: benA; benzoate/toluate 1,2-dioxygenase subunit beta: benB; benzoate/toluate 1,2-dioxygenase reductase component: IHQ52_00445.
- 4-Fluorobenzoate => 4-Fluorocyclohexadiene-cis,cis-1,2-diol-1-carboxylate. 4-Fluorobenzoate + NADH + H+ + Oxygen <=> 4-Fluorocyclohexadiene-cis,cis-1,2-diol-1-carboxylate + NAD+ (R08110, EC 1.14.12.10). Catalysed by benzoate/toluate 1,2-dioxygenase subunit alpha: benA; benzoate/toluate 1,2-dioxygenase subunit beta: benB; benzoate/toluate 1,2-dioxygenase reductase component: IHQ52_00445.
